One subsystem of EMBL GEMs Pseudorhodobacter wandonensis KCTC 23672, a genome-scale metabolic model of Pseudorhodobacter wandonensis KCTC 23672: 6 reactions and 4 genes.
The model file names no subsystems; reactions are grouped by the subsystem or pathway that their identifiers have in BiGG, VMH, KEGG or MetaCyc, so a group may be only a fragment of its pathway.

1. Acyl Carrier Protein Synthase, EC 3.6.1.-
   CoA + H2O => 2 H+ + Pantetheine 4'-phosphate + Adenosine 3',5'-bisphosphate  (cytosol)
   Genes: WP_050524480.1

2. Oxygen Independent coproporphyrinogen-III oxidase
   2 S-Adenosyl-L-methionine + Coproporphyrinogen III + 2 NADPH + 2 Ferredoxin (oxidized form 4:2) => 2 CO2 + 2 5'-Deoxyadenosine + 2 H+ + 2 L-Methionine + 2 NADP+ + Protoporphyrinogen IX + 2 Ferredoxin (reduced form 4:2)  (cytosol)
   Genes: WP_050524468.1

3. Hydroxymethylpyrimidine kinase (CTP)
   4-Amino-5-hydroxymethyl-2-methylpyrimidine + CTP => 4-Amino-2-methyl-5-phosphomethylpyrimidine + CDP + H+  (cytosol)
   Genes: WP_050521967.1

4. Hydroxymethylpyrimidine kinase (UTP)
   4-Amino-5-hydroxymethyl-2-methylpyrimidine + UTP => 4-Amino-2-methyl-5-phosphomethylpyrimidine + H+ + UDP  (cytosol)
   Genes: WP_050521967.1

5. Hydroxymethylpyrimidine kinase (GTP)
   4-Amino-5-hydroxymethyl-2-methylpyrimidine + GTP => 4-Amino-2-methyl-5-phosphomethylpyrimidine + GDP + H+  (cytosol)
   Genes: WP_050521967.1

6. Phosphopantothenate-cysteine ligase, EC 6.3.2.5
   D-4'-Phosphopantothenate + CTP + L-Cysteine => N-((R)-4-Phosphopantothenoyl)-L-cysteine + CDP + H+ + Phosphate  (cytosol)
   Genes: WP_050525049.1

Genes: WP_050524480.1, WP_050524468.1, WP_050521967.1, WP_050525049.1

Subsystem: Vitamins and Cofactor Biosynthesis